Chorismate biosynthesis in Pseudalgibacter alginicilyticus

Class: Metabolic intermediate biosynthesis. Proteins placed by automatic annotation (unreviewed entries).

Sub-pathway: chorismate from D-erythrose 4-phosphate and phosphoenolpyruvate
Step 3 of 7: 3-dehydroquinate dehydratase (EC 4.2.1.10). Genes: aroQ (APS56_03305, A0A0P0D6B1)
  3-dehydroquinate = 3-dehydroshikimate + H2O [RHEA:21096]
Step 5 of 7: shikimate kinase (EC 2.7.1.71). Genes: aroK (APS56_04065, A0A0P0CJ26)
  shikimate + ATP = 3-phosphoshikimate + ADP + H(+) [RHEA:13121]
Step 6 of 7: 3-phosphoshikimate 1-carboxyvinyltransferase (EC 2.5.1.19). Genes: aroA (APS56_07275, A0A0P0CPY1)
  3-phosphoshikimate + phosphoenolpyruvate = 5-O-(1-carboxyvinyl)-3-phosphoshikimate + phosphate [RHEA:21256]
Step 7 of 7: chorismate synthase (EC 4.2.3.5). Genes: aroC (APS56_02345, A0A0P0CUP6)
  5-O-(1-carboxyvinyl)-3-phosphoshikimate = chorismate + phosphate [RHEA:21020]
